Folate Metabolism in Orenia marismortui DSM 5156
Subsystem of EMBL GEMs Orenia marismortui DSM 5156, a genome-scale metabolic model of Orenia marismortui DSM 5156. It holds 9 reactions and 8 genes.
The model file names no subsystems; reactions are grouped by the subsystem or pathway that their identifiers have in BiGG, VMH, KEGG or MetaCyc, so a group may be only a fragment of its pathway.

- 2-Amino-4-hydroxy-6-(erythro-1,2,3-trihydroxypropyl)dihydropteridine triphosphate + 3 H2O -> Dihydroneopterin + 2 H+ + 3 Phosphate in the cytosol. Alkaline phosphatase  Dihydroneopterin (EC 3.1.3.1), encoded by WP_018247602.1.
- 7,8-Dihydrofolate + NADP+ <-> NADPH + Folate in the cytosol. Dihydrofolate reductase, encoded by WP_018247239.1.
- ATP + Formate + 5,6,7,8-Tetrahydrofolate -> 10-Formyltetrahydrofolate + ADP + Phosphate in the cytosol. Formate-tetrahydrofolate ligase (EC 6.3.4.3), encoded by WP_018248245.1 or WP_018249968.1.
- H2O + 5,10-Methenyltetrahydrofolate <-> 10-Formyltetrahydrofolate + H+ in the cytosol. Methenyltetrahydrofolate cyclohydrolase (EC 3.5.4.9), encoded by WP_018248245.1 or WP_018249968.1.
- Glycolaldehyde + H2O + NAD+ -> Glycolate + 2 H+ + NADH in the cytosol. Glycolaldehyde dehydrogenase (EC 1.2.1.21), encoded by WP_018248884.1.
- ATP + 2 Amino 4 hydroxy 6 hydroxymethyl 7 8 dihydropteridine -> AMP + H+ + 2 Amino 4 hydroxy 6 hydroxymethyl 7 8 dihydropteridine diphosphate in the cytosol. 2-amino-4-hydroxy-6-hydroxymethyldihydropteridine diphosphokinase, encoded by WP_018247892.1.
- 4-Aminobenzoate + 2 Amino 4 hydroxy 6 hydroxymethyl 7 8 dihydropteridine diphosphate -> Dihydropteroate + Diphosphate in the cytosol. Dihydropteroate synthase (EC 2.5.1.15), encoded by WP_018247894.1.
- 5,10-Methylenetetrahydrofolate + NADP+ <-> 5,10-Methenyltetrahydrofolate + NADPH in the cytosol. Methylenetetrahydrofolate dehydrogenase (NADP) (EC 1.5.1.5), encoded by WP_018249968.1.
- 2 H+ + 5,10-Methylenetetrahydrofolate + NADPH -> 5-Methyltetrahydrofolate + NADP+ in the cytosol. 5 10 methylenetetrahydrofolatereductase  NADPH (EC 1.5.1.20), encoded by WP_018248585.1.

Genes: WP_018247602.1, WP_018247239.1, WP_018247894.1, WP_018248245.1, WP_018249968.1, WP_018248884.1, WP_018247892.1, WP_018248585.1